Pathway: Monobactam biosynthesis - Brevundimonas bullata
KEGG pathway bbul00261
Organism: Brevundimonas bullata (Prokaryotes > Bacteria > Alphaproteobacteria > Brevundimonas)
Genes are placed on KEGG's reference pathway by orthology. The organism may not use every step.
Class: Metabolism > Biosynthesis of other secondary metabolites

[Reactions]
- L-Aspartate => 4-Phospho-L-aspartate. ATP + L-Aspartate <=> ADP + 4-Phospho-L-aspartate (R00480, EC 2.7.2.4). Catalysed by aspartate kinase: U0030_13625.
- Sulfate => Adenylyl sulfate. ATP + Sulfate <=> Diphosphate + Adenylyl sulfate (R00529, EC 2.7.7.4). Catalysed by bifunctional enzyme CysN/CysC: cysC (U0030_08110); sulfate adenylyltransferase subunit 2: cysD (U0030_08115).
- Pyruvate + L-Aspartate 4-semialdehyde => (2S,4S)-4-Hydroxy-2,3,4,5-tetrahydrodipicolinate. L-Aspartate 4-semialdehyde + Pyruvate <=> (2S,4S)-4-Hydroxy-2,3,4,5-tetrahydrodipicolinate + H2O (R10147, EC 4.3.3.7). Catalysed by 4-hydroxy-tetrahydrodipicolinate synthase: dapA (U0030_06930).
- (2S,4S)-4-Hydroxy-2,3,4,5-tetrahydrodipicolinate => 2,3,4,5-Tetrahydrodipicolinate. 2,3,4,5-Tetrahydrodipicolinate + NAD+ + H2O <=> (2S,4S)-4-Hydroxy-2,3,4,5-tetrahydrodipicolinate + NADH + H+ (R04198, EC 1.17.1.8). Catalysed by 4-hydroxy-tetrahydrodipicolinate reductase: dapB (U0030_16375).
- (2S,4S)-4-Hydroxy-2,3,4,5-tetrahydrodipicolinate => 2,3,4,5-Tetrahydrodipicolinate. 2,3,4,5-Tetrahydrodipicolinate + NADP+ + H2O <=> (2S,4S)-4-Hydroxy-2,3,4,5-tetrahydrodipicolinate + NADPH + H+ (R04199, EC 1.17.1.8). Catalysed by 4-hydroxy-tetrahydrodipicolinate reductase: dapB.

[Other genes on the map]
- U0030_16395: aspartate-semialdehyde dehydrogenase [K00133; EC 1.2.1.11]
